# RNA processing > pre-mRNA splicing > spliceosome-associated non-snRNP factor activities > splicing factor (SLU7)

Organism: Solanum tuberosum
Source: MapMan bin assignment (PLAZA 5.0)

Genes assigned to this bin (2):
- LOC102586065 (pre-mRNA-splicing factor SLU7-like)
- LOC102599170 (pre-mRNA-splicing factor SLU7-like)

Identifier: 16.2.6.9
Parent bin: RNA processing > pre-mRNA splicing > spliceosome-associated non-snRNP factor activities
